Glyma.05G018100 targets
Glycine max, PlantRegMap

Method: promoter motif matches that lie in conserved elements or pass the FunTFBS conservation filter

Targets with a functional binding site (FunTFBS) (75):
Glyma.08G333400 Glyma.13G125900 Glyma.18G238700 Glyma.17G122600 Glyma.04G165500 Glyma.15G262500 Glyma.14G053400 Glyma.07G113100 Glyma.05G216000 Glyma.19G121600 Glyma.15G163600 Glyma.08G278600 Glyma.02G010800 Glyma.15G070700 Glyma.15G018900 Glyma.08G153800 Glyma.15G197600 Glyma.05G187900 Glyma.04G235800 Glyma.04G110000 Glyma.02G121800 Glyma.08G054700 Glyma.05G072500 Glyma.13G156600 Glyma.07G082000
Glyma.16G068300 Glyma.07G087200 Glyma.07G152000 Glyma.16G200500 Glyma.15G085600 Glyma.17G027100 Glyma.07G227700 Glyma.01G018400 Glyma.19G024700 Glyma.08G040500 Glyma.04G192300 Glyma.19G191600 Glyma.08G366900 Glyma.17G084400 Glyma.11G192700 Glyma.05G188300 Glyma.18G171000 Glyma.17G201500 Glyma.09G178100 Glyma.03G025900 Glyma.14G153600 Glyma.10G243000 Glyma.07G226100 Glyma.02G272500 Glyma.17G260500
Glyma.02G247900 Glyma.18G176200 Glyma.08G017400 Glyma.02G300000 Glyma.18G139900 Glyma.07G195200 Glyma.07G270500 Glyma.03G194800 Glyma.06G217500 Glyma.18G026800 Glyma.13G237400 Glyma.20G228800 Glyma.02G304500 Glyma.13G283000 Glyma.01G126400 Glyma.06G283800 Glyma.07G161900 Glyma.16G189200 Glyma.10G144500 Glyma.15G173400 Glyma.02G078000 Glyma.06G270100 Glyma.09G012300 Glyma.10G227800 Glyma.17G169300

Targets with a motif in a conserved element (152):
Glyma.13G248200, Glyma.13G151900, Glyma.12G177200, Glyma.11G136500, Glyma.11G239600, Glyma.20G062000, Glyma.13G006000, Glyma.15G244100, Glyma.01G014800, Glyma.19G103400, Glyma.12G210400, Glyma.17G130500, Glyma.20G071400, Glyma.05G062800, Glyma.06G123200, Glyma.06G014000, Glyma.09G147900, Glyma.02G108400, Glyma.17G036100, Glyma.11G072100, Glyma.05G022600, Glyma.17G169200, Glyma.17G102200, Glyma.05G012200, Glyma.11G225100,
Glyma.05G090500, Glyma.19G012400, Glyma.03G064200, Glyma.05G053800, Glyma.02G142100, Glyma.05G018900, Glyma.13G228800, Glyma.11G164200, Glyma.17G047500, Glyma.14G091200, Glyma.10G249300, Glyma.11G060900, Glyma.14G067500, Glyma.04G235200, Glyma.19G059600, Glyma.08G233000, Glyma.12G073400, Glyma.20G095000, Glyma.01G053300, Glyma.07G207400, Glyma.01G119500, Glyma.19G143000, Glyma.U039200, Glyma.17G120300, Glyma.13G009300,
Glyma.04G108200, Glyma.11G044100, Glyma.10G039500, Glyma.18G207300, Glyma.18G259300, Glyma.15G267600, Glyma.08G314500, Glyma.02G239600, Glyma.03G159800, Glyma.03G175200, Glyma.08G322300, Glyma.02G137900, Glyma.13G290700, Glyma.03G061500, Glyma.05G060300, Glyma.07G140900, Glyma.12G161700, Glyma.20G175000, Glyma.13G202300, Glyma.05G025700, Glyma.04G188500, Glyma.20G144400, Glyma.08G162800, Glyma.17G057500, Glyma.15G215600,
Glyma.13G094400, Glyma.10G244000, Glyma.17G199100, Glyma.09G099700, Glyma.20G206000, Glyma.15G184800, Glyma.07G147100, Glyma.05G094600, Glyma.17G144800, Glyma.09G202400, Glyma.12G030900, Glyma.05G115100, Glyma.08G282200, Glyma.14G020100, Glyma.12G112700, Glyma.07G011600, Glyma.07G245700, Glyma.13G183700, Glyma.17G172000, Glyma.02G111800, Glyma.10G034500, Glyma.02G167300, Glyma.09G225400, Glyma.12G080100, Glyma.17G094000,
Glyma.03G105000, Glyma.11G246900, Glyma.01G107300, Glyma.18G135000, Glyma.10G217100, Glyma.17G126000, Glyma.14G208500, Glyma.19G054300, Glyma.11G237300, Glyma.12G207200, Glyma.13G317200, Glyma.08G085200, Glyma.09G045400, Glyma.20G068500, Glyma.05G198400, Glyma.05G032700, Glyma.13G159000, Glyma.08G229100, Glyma.02G237000, Glyma.13G074800, Glyma.20G060400, Glyma.20G176800, Glyma.13G006700, Glyma.U026300, Glyma.18G183700,
Glyma.08G012900, Glyma.17G136200, Glyma.01G105700, Glyma.10G123100, Glyma.15G262100, Glyma.11G204200, Glyma.07G154500, Glyma.06G252400, Glyma.09G254300, Glyma.03G170700, Glyma.08G205600, Glyma.09G149100, Glyma.18G019300, Glyma.16G152200, Glyma.19G043400, Glyma.17G065800, Glyma.03G206900, Glyma.18G216000, Glyma.07G098400, Glyma.14G128600, Glyma.07G142700, Glyma.05G107700, Glyma.05G141700, Glyma.13G039100, Glyma.18G165800,
Glyma.14G148000, Glyma.19G146000
